Autophagy - animal - Pempheris klunzingeri
KEGG pathway pklu04140
Organism: Pempheris klunzingeri (Eukaryotes > Animals > Fishes > other Teleostei)
Genes are placed on KEGG's reference pathway by orthology. The organism may not use every step.
Only part of this genome's gene assignments is listed here.
Class: Cellular Processes > Transport and catabolism

Autophagy (or macroautophagy) is a cellular catabolic pathway involving in protein degradation, organelle turnover, and non-selective breakdown of cytoplasmic components, which is evolutionarily conserved among eukaryotes and exquisitely regulated. This progress initiates with production of the autophagosome, a double-membrane intracellular structure of reticular origin that engulfs cytoplasmic contents and ultimately fuses with lysosomes for cargo degradation. Autophagy is regulated in response to extra- or intracellular stress and signals such as starvation, growth factor deprivation and ER stress. Constitutive level of autophagy plays an important role in cellular homeostasis and maintains quality control of essential cellular components.

[Interactions and regulation (reference wiring, genes placed by orthology)]
The complex of igf1ra/139216830 [IGF1R] + insb/ins activates 139223773 [IRS2].
The complex of igf1ra/139216830 [IGF1R] + insb/ins indirectly activates kras group (kras, mrasa, rras2, rras, 139200989 [HRAS], 139216179 [KRAS]).
139223773 [IRS2] activates pik3cb group (pik3cb, pik3ca, pik3cd, pik3r3b, pik3r2, pik3r1, 139213969 [PIK3CA_B_D], 139222504 [PIK3CA_B_D], 139202719 [PIK3R1_2_3], 139204217 [PIK3R1_2_3], 139214215 [PIK3R1_2_3]).
pik3cb group activates Phosphatidylinositol-3,4,5-trisphosphate by phosphorylation.
Phosphatidylinositol-3,4,5-trisphosphate activates pdpk1b.
pdpk1b activates akt2 group (akt2, akt1, akt3b, 139210504 [AKT], 139213539 [AKT]) by phosphorylation.
akt2 group inhibits the complex of tsc2 + tsc1a/tsc1b by phosphorylation.
The complex of tsc2 + tsc1a/tsc1b inhibits rheb.
rheb activates the complex of rptor + deptor/139217300 [DEPTOR] + mtor + akt1s1 + mlst8.
The complex of rptor + deptor/139217300 [DEPTOR] + mtor + akt1s1 + mlst8 activates 139225569 [IGBP1] and rps6kb1b/rps6kb1a/139199466 [RPS6KB].
The complex of rptor + deptor/139217300 [DEPTOR] + mtor + akt1s1 + mlst8 inhibits ulk1a/ulk1b/ulk2 and atg13 by phosphorylation.
rps6kb1b/rps6kb1a/139199466 [RPS6KB] indirectly inhibits 139223773 [IRS2].
139225569 [IGBP1] activates ppp2cab/139203560 [PPP2C]/139206865 [PPP2C].
ppp2cab/139203560 [PPP2C]/139206865 [PPP2C] inhibits ulk1a/ulk1b/ulk2 by dephosphorylation.
ulk1a/ulk1b/ulk2 activates atg2a/atg2b, rb1cc1, atg13, becn1 and smcr8b/smcr8a by phosphorylation.
ulk1a/ulk1b/ulk2 activates atg14.
ulk1a/ulk1b/ulk2 binds atg101.
atg13 activates atg9a/atg9b, atg14 and vmp1/139212656 [VMP1].
atg13 binds rb1cc1 and atg101.
rb1cc1 activates atg16l1/139200560 [ATG16L2].
vmp1/139212656 [VMP1] activates becn1.
becn1 activates nrbf2b and pik3c3.
nrbf2b activates pik3c3.
pik3c3 activates 1-Phosphatidyl-D-myo-inositol by phosphorylation.
atg14 activates nrbf2b.
atg14 binds becn1.
atg2a/atg2b binds wipi2 group (wipi2, wipi1, wdr45, wdr45b, 139219734 [WIPI1_2]).
wipi2 group activates atg16l1/139200560 [ATG16L2].
kras group indirectly activates pdpk1b.
kras group activates raf1a.
raf1a activates map2k1/map2k2a/map2k2b by phosphorylation.
map2k1/map2k2a/map2k2b activates mapk1/mapk3 by phosphorylation.
mapk1/mapk3 activates the complex of tsc2 + tsc1a/tsc1b by phosphorylation.
ptenb/139210739 [PTEN] inhibits Phosphatidylinositol-3,4,5-trisphosphate by dephosphorylation.
deptor/139217300 [DEPTOR] inhibits mtor.
The complex of tbk1 + tank activates smcr8b/smcr8a by phosphorylation.
rab1ba/rab1aa/139210558 [RAB1A] activates c9orf72.
c9orf72 binds ulk1a/ulk1b/ulk2, atg13 and rb1cc1.
hif1al/hif1aa/epas1a indirectly activates ddit4/139211181 [DDIT4].
ddit4/139211181 [DDIT4] activates the complex of tsc2 + tsc1a/tsc1b.
prkcdb/prkcda activates mapk9 group (mapk9, mapk8a, mapk10, mapk8b).
mapk9 group inhibits the complex of bcl2b/139221462 [BCL2] + bcl2l1/139214389 [BCL2L1] by phosphorylation.
The complex of bcl2b/139221462 [BCL2] + bcl2l1/139214389 [BCL2L1] inhibits becn1.
The complex of rraga + rragca/rragd/rragcb activates the complex of rptor + deptor/139217300 [DEPTOR] + mtor + akt1s1 + mlst8.
mlst8 binds mtor.
stk11 activates prkaa2/prkaa1 by phosphorylation.
prkaa2/prkaa1 activates the complex of tsc2 + tsc1a/tsc1b by phosphorylation.
prkaa2/prkaa1 inhibits rptor by phosphorylation.
rptor binds mtor.
139218981 [CAMKK2] activates prkaa2/prkaa1 by phosphorylation.
map3k7/139211827 [MAP3K7] activates prkaa2/prkaa1 by phosphorylation.
prkacba group (prkacba, prkacbb, prkacaa, prkacab) inhibits prkaa2/prkaa1, ulk1a/ulk1b/ulk2, atg13 and map1lc3c group (map1lc3c, map1lc3b, map1lc3cl, map1lc3a, 139205030 [GABARAP], 139222596 [GABARAP]) by phosphorylation.
prkacba group activates akt1s1 by phosphorylation.
akt1s1 inhibits mtor and rptor.
itpr1b/139218084 [ITPR1] inhibits becn1.
traf6 activates ulk1a/ulk1b/ulk2 by ubiquitination.
tp53inp2b activates vmp1/139212656 [VMP1] and map1lc3c group.
stx17 activates atg14.
supt20h activates atg9a/atg9b.
sh3glb1a/139211995 [SH3GLB1] activates uvrag and atg9a/atg9b.
uvrag indirectly inhibits atg14.
uvrag activates rubcn and becn1.
rubcn indirectly inhibits pik3c3.
ern1/ern2 indirectly activates mapk9 group.
eif2ak3 activates eif2s1b by phosphorylation.
dapk2b group (dapk2b, dapk1, dapk2a, dapk3, 139215246 [DAPK]) activates becn1 by phosphorylation.
badb inhibits the complex of bcl2b/139221462 [BCL2] + bcl2l1/139214389 [BCL2L1].
hmgb1b/hmgb1a activates becn1.
pik3r4 activates pik3c3.
mtmr3/mtmr4 inhibits 1-Phosphatidyl-1D-myo-inositol 3-phosphate by dephosphorylation.
1-Phosphatidyl-1D-myo-inositol 3-phosphate activates wipi2 group and zfyve1/139200222 [ZFYVE1].
mtmr14 inhibits 1-Phosphatidyl-1D-myo-inositol 3-phosphate by dephosphorylation.
atg7 activates atg12 and map1lc3c group.
atg12 binds atg5.
atg10 activates atg12.
atg16l1/139200560 [ATG16L2] binds the complex of atg5 + atg12.
rab33ba/139199319 [RAB33B]/139208090 [RAB33B] activates atg16l1/139200560 [ATG16L2].
The complex of atg12 + atg5 + atg16l1/139200560 [ATG16L2] activates atg3.
The complex of atg12 + atg5 + atg16l1/139200560 [ATG16L2] indirectly activates map1lc3c group.
atg3 activates map1lc3c group.
prkcq indirectly activates map1lc3c group.
atg4da group (atg4da, atg4c, atg4b, 139217390 [ATG4]) activates map1lc3c group.
139208641 [CFLAR] inhibits atg3.
Phosphatidylethanolamine binds map1lc3c group.
map1lc3c group binds sqstm1 group (sqstm1, nbr1b, nbr1a, optn, calcoco2, tax1bp1b, tax1bp1a, wdfy3).
sqstm1 group binds rps27a/ubb/139218481 [UBB_C].
stx17 binds snap29.
snap29 binds vamp8/139218462 [VAMP8].
ykt6 binds snap29.
snap29 binds stx7l.
map1lc3c group binds epg5, plekhm1, vps11 group (vps11, vps16, vps18, vps33a, vps39, vps41) and birc6.

[Genes]
pik3c3 (139222816): phosphatidylinositol 3-kinase [K00914; EC 2.7.1.137]
pik3cb (139199742): phosphatidylinositol-4,5-bisphosphate 3-kinase catalytic subunit alpha/beta/delta [K00922; EC 2.7.1.153]
pik3ca (139202347): phosphatidylinositol-4,5-bisphosphate 3-kinase catalytic subunit alpha/beta/delta [K00922; EC 2.7.1.153]
pik3cd (139209610): phosphatidylinositol-4,5-bisphosphate 3-kinase catalytic subunit alpha/beta/delta [K00922; EC 2.7.1.153]
139213969: phosphatidylinositol-4,5-bisphosphate 3-kinase catalytic subunit alpha/beta/delta [K00922; EC 2.7.1.153]
139222504: phosphatidylinositol-4,5-bisphosphate 3-kinase catalytic subunit alpha/beta/delta [K00922; EC 2.7.1.153]
139210739: phosphatidylinositol-3,4,5-trisphosphate 3-phosphatase and dual-specificity protein phosphatase PTEN [K01110; EC 3.1.3.16, 3.1.3.48, 3.1.3.67]
ptenb (139219624): phosphatidylinositol-3,4,5-trisphosphate 3-phosphatase and dual-specificity protein phosphatase PTEN [K01110; EC 3.1.3.16, 3.1.3.48, 3.1.3.67]
ctsba (139200118): cathepsin B [K01363; EC 3.4.22.1]
cts12 (139202310): cathepsin L [K01365; EC 3.4.22.15]
ctsla (139203409): cathepsin L [K01365; EC 3.4.22.15]
ctsl.1 (139211577): cathepsin L [K01365; EC 3.4.22.15]
139225422: cathepsin L [K01365; EC 3.4.22.15]
napsa (139216181): cathepsin D [K01379; EC 3.4.23.5]
ctsd (139217239): cathepsin D [K01379; EC 3.4.23.5]
badb (139222857): Bcl-2-antagonist of cell death [K02158]
bcl2b (139214726): apoptosis regulator Bcl-2 [K02161]
139221462: apoptosis regulator Bcl-2 [K02161]
pik3r3b (139202284): phosphoinositide-3-kinase regulatory subunit alpha/beta/delta [K02649]
139202719: phosphoinositide-3-kinase regulatory subunit alpha/beta/delta [K02649]
139204217: phosphoinositide-3-kinase regulatory subunit alpha/beta/delta [K02649]
pik3r2 (139213949): phosphoinositide-3-kinase regulatory subunit alpha/beta/delta [K02649]
139214215: phosphoinositide-3-kinase regulatory subunit alpha/beta/delta [K02649]
pik3r1 (139218456): phosphoinositide-3-kinase regulatory subunit alpha/beta/delta [K02649]
139200989: GTPase HRas [K02833]
rps27a (139210469): ubiquitin-small subunit ribosomal protein S27Ae [K02977]
traf6 (139219228): TNF receptor-associated factor 6 [K03175; EC 2.3.2.27]
eif2s1b (139218363): translation initiation factor 2 subunit 1 [K03237]
prkacba (139202266): protein kinase A [K04345; EC 2.7.11.11]
prkacbb (139214020): protein kinase A [K04345; EC 2.7.11.11]
prkacaa (139216185): protein kinase A [K04345; EC 2.7.11.11]
prkacab (139224014): protein kinase A [K04345; EC 2.7.11.11]
raf1a (139209385): RAF proto-oncogene serine/threonine-protein kinase [K04366; EC 2.7.11.1]
map2k1 (139201351): mitogen-activated protein kinase kinase 1 [K04368; EC 2.7.12.2]
map2k2a (139202489): mitogen-activated protein kinase kinase 2 [K04369; EC 2.7.12.2]
map2k2b (139213821): mitogen-activated protein kinase kinase 2 [K04369; EC 2.7.12.2]
mapk1 (139203381): mitogen-activated protein kinase 1/3 [K04371; EC 2.7.11.24]
mapk3 (139217351): mitogen-activated protein kinase 1/3 [K04371; EC 2.7.11.24]
139203560: serine/threonine-protein phosphatase 2A catalytic subunit [K04382; EC 3.1.3.16]
139206865: serine/threonine-protein phosphatase 2A catalytic subunit [K04382; EC 3.1.3.16]
ppp2cab (139212627): serine/threonine-protein phosphatase 2A catalytic subunit [K04382; EC 3.1.3.16]
139211827: mitogen-activated protein kinase kinase kinase 7 [K04427; EC 2.7.11.25]
map3k7 (139217649): mitogen-activated protein kinase kinase kinase 7 [K04427; EC 2.7.11.25]
mapk9 (139207696): mitogen-activated protein kinase 8/9/10 (c-Jun N-terminal kinase) [K04440; EC 2.7.11.24]
mapk8a (139211044): mitogen-activated protein kinase 8/9/10 (c-Jun N-terminal kinase) [K04440; EC 2.7.11.24]
mapk10 (139219048): mitogen-activated protein kinase 8/9/10 (c-Jun N-terminal kinase) [K04440; EC 2.7.11.24]
mapk8b (139220395): mitogen-activated protein kinase 8/9/10 (c-Jun N-terminal kinase) [K04440; EC 2.7.11.24]
akt2 (139200217): RAC serine/threonine-protein kinase [K04456; EC 2.7.11.1]
139210504: RAC serine/threonine-protein kinase [K04456; EC 2.7.11.1]
akt1 (139211620): RAC serine/threonine-protein kinase [K04456; EC 2.7.11.1]
139213539: RAC serine/threonine-protein kinase [K04456; EC 2.7.11.1]
akt3b (139224906): RAC serine/threonine-protein kinase [K04456; EC 2.7.11.1]
insb (139207341): insulin [K04526]
ins (139224731): insulin [K04526]
bcl2l1 (139209180): Bcl-2-like 1 (apoptosis regulator Bcl-X) [K04570]
139214389: Bcl-2-like 1 (apoptosis regulator Bcl-X) [K04570]
139199466: ribosomal protein S6 kinase beta [K04688; EC 2.7.11.1]
rps6kb1b (139199996): ribosomal protein S6 kinase beta [K04688; EC 2.7.11.1]
rps6kb1a (139212942): ribosomal protein S6 kinase beta [K04688; EC 2.7.11.1]
139208641: CASP8 and FADD-like apoptosis regulator [K04724]
itpr1b (139210547): inositol 1,4,5-triphosphate receptor type 1 [K04958]
139218084: inositol 1,4,5-triphosphate receptor type 1 [K04958]
igf1ra (139202027): insulin-like growth factor 1 receptor [K05087; EC 2.7.10.1]
139216830: insulin-like growth factor 1 receptor [K05087; EC 2.7.10.1]
tbk1 (139222049): TANK-binding kinase 1 [K05410; EC 2.7.11.10]
prkcdb (139210726): novel protein kinase C delta type [K06068; EC 2.7.11.13]
prkcda (139218838): novel protein kinase C delta type [K06068; EC 2.7.11.13]
pdpk1b (139219811): 3-phosphoinositide dependent protein kinase-1 [K06276; EC 2.7.11.1]
lamp1a (139203526): lysosomal-associated membrane protein 1/2 [K06528]
lamp2 (139206767): lysosomal-associated membrane protein 1/2 [K06528]
lamp1b (139208417): lysosomal-associated membrane protein 1/2 [K06528]
139223773: insulin receptor substrate 2-like [K07187]
prkaa2 (139202985): 5'-AMP-activated protein kinase, catalytic alpha subunit [K07198; EC 2.7.11.31]
prkaa1 (139218619): 5'-AMP-activated protein kinase, catalytic alpha subunit [K07198; EC 2.7.11.31]
mtor (139209257): serine/threonine-protein kinase mTOR [K07203; EC 2.7.11.1]
rptor (139225725): regulatory associated protein of mTOR [K07204]
tsc1a (139203805): tuberous sclerosis 1 [K07206]
tsc1b (139218701): tuberous sclerosis 1 [K07206]
tsc2 (139199467): tuberous sclerosis 2 [K07207]
rheb (139220945): GTP-binding protein Rheb [K07208]
stk11 (139214011): serine/threonine-protein kinase 11 [K07298; EC 2.7.11.1]
139218981: calcium/calmodulin-dependent protein kinase kinase 2 [K07359; EC 2.7.11.17]
kras (139200885): GTPase KRas [K07827]
139216179: GTPase KRas [K07827]
rras2 (139215935): Ras-related protein R-Ras2 [K07830]
rras (139216523): Ras-related protein R-Ras2 [K07830]
mrasa (139208096): Ras-related protein M-Ras [K07831]
139210558: Ras-related protein Rab-1A [K07874]
rab1ba (139223153): Ras-related protein Rab-1A [K07874]
rab1aa (139225586): Ras-related protein Rab-1A [K07874]
139199319: Ras-related protein Rab-33B [K07920]
rab33ba (139207232): Ras-related protein Rab-33B [K07920]
139208090: Ras-related protein Rab-33B [K07920]
mlst8 (139219789): target of rapamycin complex subunit LST8 [K08266]
hif1al (139199598): hypoxia-inducible factor 1 alpha [K08268]
hif1aa (139211644): hypoxia-inducible factor 1 alpha [K08268]
epas1a (139219908): hypoxia-inducible factor 1 alpha [K08268]
ulk2 (139199634): serine/threonine-protein kinase ULK2 [K08269; EC 2.7.11.1]
139211181: DNA-damage-inducible transcript 4 [K08270]
ddit4 (139219700): DNA-damage-inducible transcript 4 [K08270]
atg13 (139223711): autophagy-related protein 13 [K08331]
pik3r4 (139205100): phosphoinositide-3-kinase, regulatory subunit 4 [K08333; EC 2.7.11.1]
becn1 (139219584): beclin [K08334]
atg12 (139205660): ubiquitin-like protein ATG12 [K08336]
atg7 (139218063): ubiquitin-like modifier-activating enzyme ATG7 [K08337]
atg5 (139205621): autophagy-related protein 5 [K08339]
139205030: gamma-aminobutyric acid receptor-associated protein-like 1 [K08341]
139222596: gamma-aminobutyric acid receptor-associated protein [K08341]
atg4da (139198830): cysteine protease ATG4 [K08342; EC 3.4.22.-]
atg4c (139202341): cysteine protease ATG4 [K08342; EC 3.4.22.-]
atg4b (139202821): cysteine protease ATG4 [K08342; EC 3.4.22.-]
139217390: cysteine protease ATG4 [K08342; EC 3.4.22.-]
atg3 (139223784): ubiquitin-like-conjugating enzyme ATG3 [K08343]
stx7l (139218211): syntaxin 7 [K08488]
stx17 (139205000): syntaxin 17 [K08491]
snap29 (139203771): synaptosomal-associated protein 29 [K08509]
vamp8 (139204482): vesicle-associated membrane protein 8 [K08512]
139218462: vesicle-associated membrane protein 8 [K08512]
ykt6 (139203623): synaptobrevin homolog YKT6 [K08516]
ubb (139212660): ubiquitin B/C [K08770]
139218481: ubiquitin B/C [K08770]
dapk2b (139201560): death-associated protein kinase [K08803; EC 2.7.11.1]
dapk1 (139203568): death-associated protein kinase [K08803; EC 2.7.11.1]
dapk2a (139204422): death-associated protein kinase [K08803; EC 2.7.11.1]
dapk3 (139213909): death-associated protein kinase [K08803; EC 2.7.11.1]
139215246: death-associated protein kinase [K08803; EC 2.7.11.1]
ern1 (139217395): serine/threonine-protein kinase/endoribonuclease IRE1 [K08852; EC 2.7.11.1, 3.1.26.-]
ern2 (139225721): serine/threonine-protein kinase/endoribonuclease IRE1 [K08852; EC 2.7.11.1, 3.1.26.-]
eif2ak3 (139211844): eukaryotic translation initiation factor 2-alpha kinase 3 [K08860; EC 2.7.11.1]
map1lc3c (139198971): microtubule-associated protein 1 light chain [K10435]
map1lc3b (139201391): microtubule-associated protein 1 light chain [K10435]
map1lc3cl (139207222): microtubule-associated protein 1 light chain [K10435]
map1lc3a (139216838): microtubule-associated protein 1 light chain [K10435]
birc6 (139210525): baculoviral IAP repeat-containing protein 6 (apollon) [K10586; EC 2.3.2.23]
hmgb1b (139200057): high mobility group protein B1 [K10802]
hmgb1a (139213554): high mobility group protein B1 [K10802]
139211995: endophilin-B1 [K11248]
sh3glb1a (139221127): endophilin-B1 [K11248]
tank (139208933): TRAF family member-associated NF-kappa-B activator [K12650]
sqstm1 (139207468): sequestosome 1 [K14381]
akt1s1 (139216417): proline-rich AKT1 substrate 1 [K16184]
rraga (139212822): Ras-related GTP-binding protein A/B [K16185]
rragca (139204648): Ras-related GTP-binding protein C/D [K16186]
rragd (139212230): Ras-related GTP-binding protein C/D [K16186]
rragcb (139216055): Ras-related GTP-binding protein C/D [K16186]
rb1cc1 (139213884): RB1-inducible coiled-coil protein 1 [K17589]
139200222: zinc finger FYVE domain-containing protein 1 [K17603]
zfyve1 (139217482): zinc finger FYVE domain-containing protein 1 [K17603]
139225569: immunoglobulin-binding protein 1-like [K17606]
atg10 (139214565): ubiquitin-like-conjugating enzyme ATG10 [K17888]
atg14 (139211568): beclin 1-associated autophagy-related key regulator [K17889]
atg16l1 (139199682): autophagy-related protein 16-1 [K17890]
atg2a (139206746): autophagy-related protein 2 [K17906]
atg2b (139211544): autophagy-related protein 2 [K17906]
atg9a (139211934): autophagy-related protein 9 [K17907]
atg9b (139213768): autophagy-related protein 9 [K17907]
wipi2 (139216760): autophagy-related protein 18 [K17908]
139219734: autophagy-related protein 18 [K17908]
wipi1 (139224785): autophagy-related protein 18 [K17908]
nbr1b (139216591): next to BRCA1 gene 1 protein [K17987]
nbr1a (139219634): next to BRCA1 gene 1 protein [K17987]
prkcq (139221674): novel protein kinase C theta type [K18052; EC 2.7.11.13]
mtmr3 (139203379): myotubularin-related protein 3/4 [K18082; EC 3.1.3.48, 3.1.3.64, 3.1.3.95]
mtmr4 (139212831): myotubularin-related protein 3/4 [K18082; EC 3.1.3.48, 3.1.3.64, 3.1.3.95]
mtmr14 (139208948): myotubularin-related protein 14 [K18086; EC 3.1.3.64, 3.1.3.95]
rubcn (139202596): run domain Beclin-1 interacting and cysteine-rich containing protein [K19330]
atg101 (139213102): autophagy-related protein 101 [K19730]
optn (139222088): optineurin [K19946]
vps11 (139213187): vacuolar protein sorting-associated protein 11 [K20179]
vps16 (139223675): vacuolar protein sorting-associated protein 16 [K20180]
vps18 (139217462): vacuolar protein sorting-associated protein 18 [K20181]
vps33a (139203809): vacuolar protein sorting-associated protein 33A [K20182]
vps39 (139212068): Vam6/Vps39-like protein vacuolar protein sorting-associated protein 39 [K20183]
vps41 (139221128): vacuolar protein sorting-associated protein 41 [K20184]
deptor (139204738): DEP domain-containing mTOR-interacting protein [K20402]
139217300: DEP domain-containing mTOR-interacting protein [K20402]
139200560: autophagy-related protein 16-2 [K20868]
supt20h (139212861): transcription factor SPT20 homolog [K21245]
nrbf2b (139220029): nuclear receptor-binding factor 2 [K21246]
tp53inp2b (139209545): tumor protein p53-inducible nuclear protein 2 [K21247]
vmp1 (139200406): vacuole membrane protein 1 [K21248]
139212656: vacuole membrane protein 1 [K21248]
uvrag (139213194): UV radiation resistance-associated gene protein [K21249]
tax1bp1b (139204943): Tax1-binding protein 1 [K21347]
tax1bp1a (139215085): Tax1-binding protein 1 [K21347]
calcoco2 (139219975): calcium-binding and coiled-coil domain-containing protein 2 [K21348]
ulk1a (139204015): serine/threonine-protein kinase ULK1 [K21357; EC 2.7.11.1]
ulk1b (139218565): serine/threonine-protein kinase ULK1 [K21357; EC 2.7.11.1]
wdfy3 (139203519): WD repeat and FYVE domain-containing protein 3 [K22262]
wdr45 (139218648): WD repeat-containing protein 45 [K22991]
wdr45b (139220089): WD repeat-containing protein 45 [K22991]
plekhm1 (139219798): pleckstrin homology domain-containing family M member 1 [K23282]
c9orf72 (139211799): guanine nucleotide exchange protein C9orf72 [K23609]
wdr41 (139219329): WD repeat-containing protein 41 [K23610]
smcr8b (139198765): guanine nucleotide exchange protein SMCR8 [K23611]
smcr8a (139216811): guanine nucleotide exchange protein SMCR8 [K23611]
epg5 (139203369): ectopic P granules protein 5 [K23883]
